Organism: Neolewinella aurantiaca. Proteins placed by automatic annotation (unreviewed entries).

Other members. Genes: fahA (FUA23_07250, A0A5C7FXQ8)

Pathway: L-phenylalanine degradation (amino-acid degradation) in Neolewinella aurantiaca.
